A KEGG organism pathway
Organism: Thiohalocapsa sp. PB-PSB1 (Prokaryotes > Bacteria > other Gammaproteobacteria > Thiohalocapsa)
Derived from the reference map by orthology, which does not show that the pathway is active here.

## Reaction sequence 1
1) Chorismate <=> Isochorismate (R01717, EC 5.4.4.2). Catalysed by menaquinone-specific isochorismate synthase: N838_01175.
2) Isochorismate => 2-Succinyl-5-enolpyruvyl-6-hydroxy-3-cyclohexene-1-carboxylate. Isochorismate + 2-Oxoglutarate <=> 2-Succinyl-5-enolpyruvyl-6-hydroxy-3-cyclohexene-1-carboxylate + CO2 (R08165, EC 2.2.1.9). Catalysed by 2-succinyl-5-enolpyruvyl-6-hydroxy-3-cyclohexene-1-carboxylate synthase: menD (N838_01180).
3) 2-Succinyl-5-enolpyruvyl-6-hydroxy-3-cyclohexene-1-carboxylate => (1R,6R)-6-Hydroxy-2-succinylcyclohexa-2,4-diene-1-carboxylate. 2-Succinyl-5-enolpyruvyl-6-hydroxy-3-cyclohexene-1-carboxylate <=> (1R,6R)-6-Hydroxy-2-succinylcyclohexa-2,4-diene-1-carboxylate + Pyruvate (R08166, EC 4.2.99.20). Catalysed by 2-succinyl-6-hydroxy-2,4-cyclohexadiene-1-carboxylate synthase: N838_08245.
4) (1R,6R)-6-Hydroxy-2-succinylcyclohexa-2,4-diene-1-carboxylate => 2-Succinylbenzoate. 2-Succinylbenzoate + H2O <=> (1R,6R)-6-Hydroxy-2-succinylcyclohexa-2,4-diene-1-carboxylate (R04031, EC 4.2.1.113). Catalysed by o-succinylbenzoate synthase: menC (N838_10365), menC (N838_08250).
5) 2-Succinylbenzoate => 2-Succinylbenzoyl-CoA. ATP + 2-Succinylbenzoate + CoA <=> AMP + Diphosphate + 2-Succinylbenzoyl-CoA (R04030, EC 6.2.1.26). Catalysed by o-succinylbenzoate---CoA ligase: N838_04505.
6) 2-Succinylbenzoyl-CoA <=> 1,4-Dihydroxy-2-naphthoyl-CoA. 2-Succinylbenzoyl-CoA <=> 1,4-Dihydroxy-2-naphthoyl-CoA + H2O (R07263, EC 4.1.3.36). Catalysed by naphthoate synthase: menB (N838_08260).
7) 1,4-Dihydroxy-2-naphthoyl-CoA => 1,4-Dihydroxy-2-naphthoate. 1,4-Dihydroxy-2-naphthoyl-CoA + H2O <=> 1,4-Dihydroxy-2-naphthoate + CoA (R07262, EC 3.1.2.28). Catalysed by 1,4-dihydroxy-2-naphthoyl-CoA hydrolase: N838_08240.
8) 1,4-Dihydroxy-2-naphthoate + all-trans-Polyprenyl diphosphate => Demethylmenaquinol. all-trans-Polyprenyl diphosphate + 1,4-Dihydroxy-2-naphthoate <=> Demethylmenaquinol + Diphosphate + CO2 (R10757, EC 2.5.1.74). Catalysed by 1,4-dihydroxy-2-naphthoate polyprenyltransferase: menA (N838_08255).
9) Demethylmenaquinol => Menaquinol. Demethylmenaquinol + S-Adenosyl-L-methionine <=> Menaquinol + S-Adenosyl-L-homocysteine (R09736, EC 2.1.1.163). Catalysed by demethylmenaquinone methyltransferase / 2-methoxy-6-polyprenyl-1,4-benzoquinol methylase: ubiE (N838_06810).

## Reaction sequence 2 (genes listed for only part of it)
1) Chorismate <=> 4-Hydroxybenzoate. Reaction R01302. No gene is listed for this step.
2) 4-Hydroxybenzoate + all-trans-Polyprenyl diphosphate => 4-Hydroxy-3-polyprenylbenzoate. all-trans-Polyprenyl diphosphate + 4-Hydroxybenzoate <=> 4-Hydroxy-3-polyprenylbenzoate + Diphosphate (R05000, EC 2.5.1.39). Catalysed by 4-hydroxybenzoate polyprenyltransferase: ubiA (N838_07600).
3) 4-Hydroxy-3-polyprenylbenzoate => 2-Polyprenylphenol. 2-Polyprenylphenol + CO2 <=> 4-Hydroxy-3-polyprenylbenzoate (R04985, EC 4.1.1.98). Catalysed by 4-hydroxy-3-polyprenylbenzoate decarboxylase: ubiD (N838_19135); flavin prenyltransferase: N838_24100.
4) 2-Polyprenylphenol => 2-Polyprenyl-6-hydroxyphenol. 2-Polyprenylphenol + NADPH + H+ + Oxygen <=> 2-Polyprenyl-6-hydroxyphenol + NADP+ + H2O (R08768, EC 1.14.13.240). Catalysed by 2-polyprenylphenol 6-hydroxylase: N838_04545.
5) 2-Polyprenyl-6-hydroxyphenol => 2-Polyprenyl-6-methoxyphenol. 2-Polyprenyl-6-hydroxyphenol + S-Adenosyl-L-methionine <=> 2-Polyprenyl-6-methoxyphenol + S-Adenosyl-L-homocysteine (R08769, EC 2.1.1.222). Catalysed by 2-polyprenyl-6-hydroxyphenyl methylase / 3-demethylubiquinone-9 3-methyltransferase: ubiG (N838_21415), ubiG (N838_16705).
6) 2-Polyprenyl-6-methoxyphenol => 2-Methoxy-6-all-trans-polyprenyl-1,4-benzoquinol. 2-Polyprenyl-6-methoxyphenol + Oxygen <=> 2-Methoxy-6-all-trans-polyprenyl-1,4-benzoquinol + H2O (R12658, EC 1.14.13.-). Catalysed by 2-octaprenyl-6-methoxyphenol hydroxylase: ubiH (N838_04540).
7) 2-Methoxy-6-all-trans-polyprenyl-1,4-benzoquinol => 5-Methoxy-2-methyl-3-(all-trans-polyprenyl)benzene-1,4-diol. S-Adenosyl-L-methionine + 2-Methoxy-6-all-trans-polyprenyl-1,4-benzoquinol <=> S-Adenosyl-L-homocysteine + 5-Methoxy-2-methyl-3-(all-trans-polyprenyl)benzene-1,4-diol (R09737, EC 2.1.1.201). Catalysed by demethylmenaquinone methyltransferase / 2-methoxy-6-polyprenyl-1,4-benzoquinol methylase: ubiE.
8) 5-Methoxy-2-methyl-3-(all-trans-polyprenyl)benzene-1,4-diol => 3-Demethylubiquinol. 5-Methoxy-2-methyl-3-(all-trans-polyprenyl)benzene-1,4-diol + Reduced acceptor + Oxygen <=> 3-Demethylubiquinol + Acceptor + H2O (R12067, EC 1.14.99.60). Catalysed by 3-demethoxyubiquinol 3-hydroxylase: coq7 (N838_30705).
9) 3-Demethylubiquinol => Ubiquinol. S-Adenosyl-L-methionine + 3-Demethylubiquinol <=> S-Adenosyl-L-homocysteine + Ubiquinol (R12657, EC 2.1.1.64). Catalysed by 2-polyprenyl-6-hydroxyphenyl methylase / 3-demethylubiquinone-9 3-methyltransferase: ubiG.

## Further reactions
- Phylloquinone => Phylloquinol. Phylloquinone + NADH + H+ <=> Phylloquinol + NAD+ (R03816, EC 1.6.5.2). Catalysed by NAD(P)H dehydrogenase (quinone): wrbA (N838_30665).
- Links 2-Polyprenyl-3-methyl-6-methoxy-1,4-benzoquinone and 2-Polyprenyl-3-methyl-5-hydroxy-6-methoxy-1,4-benzoquinone. 2-Polyprenyl-3-methyl-6-methoxy-1,4-benzoquinone + Reduced acceptor + Oxygen <=> 2-Polyprenyl-3-methyl-5-hydroxy-6-methoxy-1,4-benzoquinone + Acceptor + H2O (R08775, EC 1.14.13.-). Catalysed by 3-demethoxyubiquinol 3-hydroxylase: coq7.
- Menaquinone => Menaquinol. Menaquinone + H+ + NADH <=> Menaquinol + NAD+ (R02964, EC 1.6.5.2). Catalysed by NAD(P)H dehydrogenase (quinone): wrbA.
- 2-Polyprenyl-6-methoxyphenol + Oxygen <=> 2-Polyprenyl-6-methoxy-1,4-benzoquinone + H2O (R08773, EC 1.14.13.-). Catalysed by 2-octaprenyl-6-methoxyphenol hydroxylase: ubiH.
- 2-Polyprenyl-6-methoxy-1,4-benzoquinone + S-Adenosyl-L-methionine <=> 2-Polyprenyl-3-methyl-6-methoxy-1,4-benzoquinone + S-Adenosyl-L-homocysteine (R08774). Catalysed by demethylmenaquinone methyltransferase / 2-methoxy-6-polyprenyl-1,4-benzoquinol methylase: ubiE.

## Compounds on the reference map, across all species
L-Tyrosine; 4-Hydroxybenzoate; p-Coumaroyl-CoA; Chorismate; Geranyl diphosphate; Geranylgeranyl diphosphate; Ubiquinol; trans-Cinnamate; Homogentisate; 4-Coumarate; Menaquinone; Isochorismate; 3-(4-Hydroxyphenyl)pyruvate; Phylloquinone; alpha-Tocopherol; gamma-Tocopherol; 2-Succinylbenzoate; 4-Hydroxybenzoyl-CoA; 2-Succinylbenzoyl-CoA; Phylloquinol; 1,4-Dihydroxy-2-naphthoate; (R)-3-(4-Hydroxyphenyl)lactate; 4-(beta-D-Glucosyloxy)benzoate; all-trans-Nonaprenyl diphosphate; Phytyl diphosphate; 2-Polyprenylphenol; (1R,6R)-6-Hydroxy-2-succinylcyclohexa-2,4-diene-1-carboxylate; Menaquinol; all-trans-Polyprenyl diphosphate; 4-Hydroxy-3-polyprenylbenzoate; Vitamin K1 epoxide; Spirodilactone; Geranylhydroquinone; 2-Phytyl-1,4-naphthoquinone; delta-Tocopherol; beta-Tocopherol; alpha-Tocotrienol; beta-Tocotrienol; gamma-Tocotrienol; delta-Tocotrienol; 1,4-Dihydroxy-2-naphthoyl-CoA; 2-Methyl-6-phytylquinol; 2,3-Dimethyl-5-phytylquinol; 2-Succinyl-5-enolpyruvyl-6-hydroxy-3-cyclohexene-1-carboxylate; Plastoquinol-9; Futalosine; Dehypoxanthine futalosine; Cyclic dehypoxanthine futalosine; 1,4-Dihydroxy-6-naphthoate; Shikonin; 2-Polyprenyl-6-hydroxyphenol; 2-Polyprenyl-6-methoxyphenol; 3,4-Dihydroxy-5-polyprenylbenzoate; 3-Methoxy-4-hydroxy-5-polyprenylbenzoate; 2-Methyl-6-solanyl-1,4-benzoquinol; Geranyl-hydroxybenzoate; 3''-Hydroxy-geranylhydroquinone; Deoxyshikonin; Dihydroechinofuran; Dihydroshikonofuran; Demethylmenaquinol; 2-Methoxy-6-all-trans-polyprenyl-1,4-benzoquinol; 5-Methoxy-2-methyl-3-(all-trans-polyprenyl)benzene-1,4-diol; 2,3-Epoxymenaquinone; 6-Geranylgeranyl-2-methylbenzene-1,4-diol; 6-Geranylgeranyl-2,3-dimethylbenzene-1,4-diol; 3-[(1-Carboxyvinyl)oxy]benzoate; 6-Amino-6-deoxyfutalosine; Demethylphylloquinol; 3-Demethylubiquinol; 2-Carboxy-1,4-naphthoquinone

This pathway is Ubiquinone and other terpenoid-quinone biosynthesis - Thiohalocapsa sp. PB-PSB1.
KEGG pathway thip00130
Class: Metabolism > Metabolism of cofactors and vitamins

Ubiquinone (UQ), also called coenzyme Q, and plastoquinone (PQ) are electron carriers in oxidative phosphorylation and photosynthesis, respectively. The quinoid nucleus of ubiquinone is derived from the shikimate pathway; 4-hydroxybenzoate is directly formed from chorismate in bacteria, while it can be formed from either chorismate or tyrosine in yeast. The following biosynthesis of terpenoid moiety involves reactions of prenylation, decarboxylation, and three hydroxylations alternating with three methylations. The order of these reactions are somewhat different between bacteria and yeast. Phylloquinone (vitamin K1), menaquinone (vitamin K2), and tocopherol (vitamin E) are fat-soluble vitamins. Phylloquinone is a compound present in all photosynthetic plants serving as a cofactor for photosystem I-mediated electron transport. Menaquinone is an obligatory component of the electron-transfer pathway in bacteria.

## Related pathways
- Oxidative phosphorylation; Phenylalanine, tyrosine and tryptophan biosynthesis; Terpenoid backbone biosynthesis
